Path2Models BMID000000141615: Biosynthesis of ansamycins
Organism: Treponema paraluiscuniculi (strain Cuniculi A)
1 reaction and 1 gene.
The model assigns no subsystems; reactions are grouped by the KEGG pathway of their KEGG reaction, so a group may be only a fragment of its pathway. Arrows are two-way because the pipeline did not curate directions.

reaction | equation | compartment | EC | gene rule | PMID
MNXR60191_i: sedoheptulose-7-phosphate:D-glyceraldehyde-3-phosphate glycolaldehydetransferase | sedoheptulose 7-phosphate(2-) + 1-deoxy-1-imino-D-erythrose 4-phosphate <=> 3-amino-3-deoxy-D-fructose 6-phosphate + D-ribose 5-phosphate | intracellular | 2.2.1.-, 2.2.1.1 | TPCCA_0560 | -